AMP biosynthesis via de novo pathway in Aliiroseovarius crassostreae

Class: Purine metabolism. Proteins placed by automatic annotation (unreviewed entries).

Sub-pathway: AMP from IMP
Step 1 of 2: adenylosuccinate synthase (EC 6.3.4.4). Genes: purA (AKJ29_11280, A0A0P7I2K4)
  IMP + L-aspartate + GTP = N(6)-(1,2-dicarboxyethyl)-AMP + GDP + phosphate + 2 H(+) [RHEA:15753]
Step 2 of 2: adenylosuccinate lyase (EC 4.3.2.2). Genes: AKJ29_11770 (A0A0P7KIH6)
  N(6)-(1,2-dicarboxyethyl)-AMP = fumarate + AMP [RHEA:16853]
  (2S)-2-[5-amino-1-(5-phospho-beta-D-ribosyl)imidazole-4-carboxamido]succinate = 5-amino-1-(5-phospho-beta-D-ribosyl)imidazole-4-carboxamide + fumarate [RHEA:23920]
